# Sobic.010G056000 targets (part 3 of 3)

Organism: Sorghum bicolor
Source: PlantRegMap
Method: promoter scan with the factor's binding motif, no further support

Genes with the motif in their promoter, continued:
Sobic.002G281800, Sobic.002G197100, Sobic.006G014700, Sobic.001G305100, Sobic.009G025700, Sobic.002G222000, Sobic.007G160600, Sobic.002G379750, Sobic.008G184400, Sobic.010G027300, Sobic.004G108001, Sobic.008G041800, Sobic.008G165700, Sobic.002G312600, Sobic.004G166500, Sobic.010G175800, Sobic.003G420300, Sobic.010G182600, Sobic.005G211301, Sobic.001G012100, Sobic.009G004200, Sobic.002G285375, Sobic.006G260900, Sobic.003G260200, Sobic.003G167825,
Sobic.004G210000, Sobic.005G147400, Sobic.009G114800, Sobic.003G189000, Sobic.002G259200, Sobic.004G039000, Sobic.010G073800, Sobic.001G537500, Sobic.002G036000, Sobic.004G119400, Sobic.004G128200, Sobic.002G144400, Sobic.010G207250, Sobic.003G261900, Sobic.008G008000, Sobic.002G286100, Sobic.004G182500, Sobic.002G361400, Sobic.007G053800, Sobic.010G006800, Sobic.001G198800, Sobic.004G156800, Sobic.001G290900, Sobic.006G004500, Sobic.001G016200,
Sobic.002G000300, Sobic.001G528350, Sobic.001G222200, Sobic.006G092800, Sobic.002G084800, Sobic.006G161500, Sobic.003G217200, Sobic.004G298800, Sobic.003G270000, Sobic.010G279450, Sobic.003G171500, Sobic.001G084700, Sobic.010G142401, Sobic.002G399200, Sobic.010G126300, Sobic.009G239700, Sobic.001G341600, Sobic.002G036150, Sobic.009G178550, Sobic.006G239900, Sobic.002G426700, Sobic.004G245700, Sobic.010G029600, Sobic.008G042250, Sobic.001G046700,
Sobic.006G005200, Sobic.003G102600, Sobic.001G298200, Sobic.001G469900, Sobic.003G070900, Sobic.002G015600, Sobic.006G074500, Sobic.004G087700, Sobic.002G122200, Sobic.003G423000, Sobic.002G257100, Sobic.005G110457, Sobic.004G070900, Sobic.001G013900, Sobic.002G018166, Sobic.010G036601, Sobic.002G017800, Sobic.010G255000, Sobic.003G055200, Sobic.005G058800, Sobic.001G155600, Sobic.003G191400, Sobic.010G060232, Sobic.007G062200, Sobic.001G388700,
Sobic.009G245700, Sobic.006G208050, Sobic.001G334400, Sobic.010G108401, Sobic.008G175200, Sobic.001G461500, Sobic.006G262200, Sobic.003G309500, Sobic.002G114700, Sobic.005G114201, Sobic.007G004900, Sobic.004G140900, Sobic.005G026700, Sobic.002G162701, Sobic.001G120900, Sobic.003G436750, Sobic.007G068500, Sobic.007G106800, Sobic.010G040500, Sobic.004G182800, Sobic.006G179300, Sobic.003G391300, Sobic.001G247300, Sobic.010G265100, Sobic.004G040100,
Sobic.008G039000, Sobic.004G023733, Sobic.009G133400, Sobic.008G167401, Sobic.004G182900, Sobic.010G022700, Sobic.004G272100, Sobic.003G263300, Sobic.009G005500, Sobic.006G129300, Sobic.009G205300, Sobic.002G227800, Sobic.001G073000, Sobic.002G177900, Sobic.009G002700, Sobic.003G045600, Sobic.002G302500, Sobic.002G210100, Sobic.001G505900, Sobic.008G002600, Sobic.001G526200, Sobic.010G269800, Sobic.001G168400, Sobic.003G300200, Sobic.003G286650,
Sobic.003G302800, Sobic.001G181700, Sobic.003G193500, Sobic.004G009300, Sobic.005G036600, Sobic.003G310900, Sobic.002G015800, Sobic.003G254900, Sobic.001G408100, Sobic.007G078900, Sobic.005G101300, Sobic.004G078900, Sobic.002G209300, Sobic.004G357500, Sobic.003G292700, Sobic.009G159600, Sobic.008G180900, Sobic.002G025200, Sobic.006G117400, Sobic.001G424000, Sobic.009G229500, Sobic.004G192100, Sobic.007G009900, Sobic.003G074900, Sobic.004G054700,
Sobic.004G010800, Sobic.001G250200, Sobic.004G125200, Sobic.006G082600, Sobic.003G421201, Sobic.004G240500, Sobic.007G172800, Sobic.010G010400, Sobic.005G038600, Sobic.007G090475, Sobic.001G098100, Sobic.002G300000, Sobic.006G217700, Sobic.003G120700, Sobic.001G510800, Sobic.003G087000, Sobic.008G041700, Sobic.001G012200, Sobic.002G034700, Sobic.006G213400, Sobic.001G278000, Sobic.003G442300, Sobic.006G176800, Sobic.006G227050, Sobic.009G188700,
Sobic.009G014900, Sobic.010G155701, Sobic.006G119100, Sobic.002G188300, Sobic.009G023050, Sobic.005G028000, Sobic.004G007100, Sobic.005G005700, Sobic.010G045966, Sobic.003G020600, Sobic.003G428300, Sobic.002G381100, Sobic.010G277500, Sobic.004G302150, Sobic.007G091800, Sobic.001G280000, Sobic.010G219600, Sobic.006G157000, Sobic.001G264201, Sobic.006G072501, Sobic.008G002201, Sobic.002G133300, Sobic.001G193500, Sobic.004G079100, Sobic.009G062800,
Sobic.010G152900, Sobic.003G276500, Sobic.002G265100, Sobic.001G360900, Sobic.008G082400, Sobic.001G010600, Sobic.007G006600, Sobic.008G126500, Sobic.002G260700, Sobic.006G012400, Sobic.002G110400, Sobic.001G167500, Sobic.001G458600, Sobic.001G485901, Sobic.007G029100, Sobic.004G201700, Sobic.009G162100, Sobic.004G151300, Sobic.002G290100, Sobic.004G050300, Sobic.003G092100, Sobic.003G198600, Sobic.002G268700, Sobic.007G077832, Sobic.003G305200,
Sobic.005G005100, Sobic.007G163001, Sobic.001G013600, Sobic.002G292100, Sobic.001G037033, Sobic.008G148300, Sobic.009G072600, Sobic.006G177800, Sobic.008G064300, Sobic.003G108700, Sobic.002G073250, Sobic.008G168000, Sobic.004G173500, Sobic.009G177400, Sobic.004G122800, Sobic.004G200800, Sobic.002G119100, Sobic.005G165632, Sobic.008G009700, Sobic.003G230900, Sobic.006G082300, Sobic.004G046200, Sobic.003G213800, Sobic.004G172700, Sobic.001G497900,
Sobic.002G081900, Sobic.002G079801, Sobic.005G139150, Sobic.008G015600, Sobic.001G071600, Sobic.009G122325, Sobic.003G081100, Sobic.001G265800, Sobic.007G025500, Sobic.001G487800, Sobic.003G075100, Sobic.007G013500, Sobic.002G410850, Sobic.002G421800, Sobic.003G383700, Sobic.005G171800, Sobic.004G162900, Sobic.003G433100, Sobic.001G196300, Sobic.008G130400, Sobic.009G062600, Sobic.006G054200, Sobic.002G147500, Sobic.008G160300, Sobic.004G293600,
Sobic.006G280500, Sobic.001G033701, Sobic.004G269300, Sobic.005G147032, Sobic.K002900, Sobic.004G004300, Sobic.003G031600, Sobic.004G142900, Sobic.006G207600, Sobic.003G034000, Sobic.004G252200, Sobic.003G443000, Sobic.007G179100, Sobic.004G008500, Sobic.003G281200, Sobic.007G027900, Sobic.007G054500, Sobic.004G127733, Sobic.006G181800, Sobic.006G212400, Sobic.001G258600, Sobic.001G096100, Sobic.005G182900, Sobic.006G014400, Sobic.004G311200,
Sobic.002G011900, Sobic.005G203800, Sobic.010G209300, Sobic.005G059900, Sobic.006G114800, Sobic.002G078400, Sobic.005G182100, Sobic.001G143300, Sobic.004G359400, Sobic.K022900, Sobic.003G364600, Sobic.007G001700, Sobic.003G386300, Sobic.001G463301, Sobic.001G540900, Sobic.004G102900, Sobic.003G044500, Sobic.007G077900, Sobic.006G033900, Sobic.003G105900, Sobic.004G247400, Sobic.002G032066, Sobic.003G074000, Sobic.004G340400, Sobic.001G068000,
Sobic.010G093001, Sobic.005G147700, Sobic.003G055300, Sobic.009G181100, Sobic.002G041200, Sobic.006G276801, Sobic.009G117000, Sobic.007G036000, Sobic.003G283600, Sobic.008G174400, Sobic.010G168800, Sobic.001G372400, Sobic.001G180300, Sobic.005G167800, Sobic.010G152800, Sobic.009G014400, Sobic.004G095800, Sobic.004G307900, Sobic.008G049250, Sobic.001G245500, Sobic.002G390300, Sobic.003G040300, Sobic.006G102400, Sobic.010G139400, Sobic.003G271700,
Sobic.005G200300, Sobic.010G008800, Sobic.006G051400, Sobic.008G005900, Sobic.008G055700, Sobic.009G256500, Sobic.003G069000, Sobic.001G482600, Sobic.006G180800, Sobic.001G182300, Sobic.004G326800, Sobic.010G092400, Sobic.009G015200, Sobic.008G024300, Sobic.009G156000, Sobic.003G284500, Sobic.002G134100, Sobic.002G303900, Sobic.006G027601, Sobic.005G025900, Sobic.001G049300, Sobic.007G127700, Sobic.003G035700, Sobic.003G332500, Sobic.005G134200,
Sobic.004G178100, Sobic.002G205700, Sobic.001G161500, Sobic.009G057300, Sobic.007G126000, Sobic.001G534400, Sobic.002G097100, Sobic.006G064450, Sobic.003G031300, Sobic.001G168500, Sobic.001G154200, Sobic.003G385700, Sobic.009G250300, Sobic.006G088200, Sobic.004G047400, Sobic.009G255300, Sobic.008G174800, Sobic.007G007200, Sobic.001G437050, Sobic.007G081000, Sobic.002G000500, Sobic.001G334300, Sobic.003G272101, Sobic.003G134100, Sobic.001G046400,
Sobic.002G173800, Sobic.004G131800, Sobic.008G020350, Sobic.001G259000, Sobic.005G089900, Sobic.004G194200, Sobic.001G317400, Sobic.004G165700, Sobic.006G205100, Sobic.003G195600, Sobic.005G073600, Sobic.004G108400, Sobic.003G233400, Sobic.008G013300, Sobic.004G283050, Sobic.005G124200, Sobic.003G056500, Sobic.001G507700, Sobic.004G045400, Sobic.004G174400, Sobic.008G186100, Sobic.010G215201, Sobic.007G010100, Sobic.002G369800, Sobic.006G161900,
Sobic.008G174650, Sobic.007G164000, Sobic.003G185700, Sobic.001G122200, Sobic.010G180200, Sobic.005G103000, Sobic.001G285500, Sobic.003G003700, Sobic.007G082500, Sobic.001G540700, Sobic.003G391600, Sobic.003G063700, Sobic.008G040700, Sobic.004G023766, Sobic.001G318100, Sobic.002G020800, Sobic.006G082500, Sobic.008G022800, Sobic.007G142200, Sobic.001G381250, Sobic.010G131500, Sobic.001G055800, Sobic.001G296700, Sobic.001G065150, Sobic.002G422500,
Sobic.004G001000, Sobic.010G190600, Sobic.009G193400, Sobic.003G198900, Sobic.006G146000, Sobic.007G209200, Sobic.005G135566, Sobic.002G399100, Sobic.001G472050, Sobic.006G034100, Sobic.001G338500, Sobic.004G176800, Sobic.010G271200, Sobic.001G019400, Sobic.002G148900, Sobic.003G175500, Sobic.005G131550, Sobic.007G163600, Sobic.001G146800, Sobic.003G302400, Sobic.004G288600, Sobic.001G433500, Sobic.002G204050, Sobic.005G211400, Sobic.003G257900,
Sobic.004G135800, Sobic.007G087800, Sobic.001G210000, Sobic.008G192000, Sobic.003G382200, Sobic.005G006900, Sobic.005G138300, Sobic.009G138900, Sobic.010G274900, Sobic.010G059200, Sobic.002G111600, Sobic.002G047900, Sobic.003G124900, Sobic.010G064000, Sobic.009G066800, Sobic.010G248100, Sobic.002G041150, Sobic.003G059250, Sobic.010G202500, Sobic.003G335300, Sobic.008G160150, Sobic.001G391800, Sobic.005G203200, Sobic.001G013800, Sobic.003G189100,
Sobic.004G071650, Sobic.001G225400, Sobic.002G233800, Sobic.001G101000, Sobic.002G049900, Sobic.002G194800, Sobic.004G320600, Sobic.007G165900, Sobic.006G142400, Sobic.004G099900, Sobic.002G347100, Sobic.001G355800, Sobic.002G228900, Sobic.003G134800, Sobic.002G238000, Sobic.009G189900, Sobic.001G236700, Sobic.002G084300, Sobic.009G105300, Sobic.006G038050, Sobic.001G230000, Sobic.005G171200, Sobic.006G015750, Sobic.002G206400, Sobic.001G092800,
Sobic.006G055100, Sobic.010G095000, Sobic.004G095300, Sobic.007G037800, Sobic.003G438500, Sobic.009G226100, Sobic.008G104801, Sobic.007G015300, Sobic.008G126100, Sobic.003G111800, Sobic.007G004100, Sobic.002G157000, Sobic.001G119700, Sobic.007G004200, Sobic.007G007400, Sobic.009G235700, Sobic.005G128900, Sobic.001G141200, Sobic.006G075700, Sobic.006G104700, Sobic.005G056800, Sobic.002G307200, Sobic.002G057900, Sobic.003G310800, Sobic.001G127700,
Sobic.003G297700, Sobic.007G038000, Sobic.005G071900, Sobic.008G115000, Sobic.003G025100, Sobic.006G028900, Sobic.002G134800, Sobic.004G160200, Sobic.003G174200, Sobic.005G138150, Sobic.004G197800, Sobic.010G273800, Sobic.006G229500, Sobic.003G241500, Sobic.002G317100, Sobic.005G013901, Sobic.004G028600, Sobic.006G270700, Sobic.010G263200, Sobic.003G006000, Sobic.001G350100, Sobic.008G179200, Sobic.003G078700, Sobic.009G010400, Sobic.001G527700,
Sobic.004G309900, Sobic.010G201266, Sobic.003G362400, Sobic.002G138100, Sobic.008G131700, Sobic.003G021600, Sobic.009G247200, Sobic.005G144450, Sobic.006G219900, Sobic.001G333300, Sobic.009G125200, Sobic.002G178200, Sobic.003G023000, Sobic.002G355800, Sobic.001G340700, Sobic.004G335100, Sobic.001G541900, Sobic.002G149200, Sobic.008G084800, Sobic.008G085300, Sobic.003G369900, Sobic.009G016000, Sobic.002G144800, Sobic.003G417900, Sobic.009G006100,
Sobic.005G110080, Sobic.001G206300, Sobic.001G149600, Sobic.002G003500, Sobic.001G202133, Sobic.002G404500, Sobic.002G399500, Sobic.004G131400, Sobic.003G439200, Sobic.010G199600, Sobic.010G089400, Sobic.009G113700, Sobic.001G441500, Sobic.003G435300, Sobic.004G270500, Sobic.005G067300, Sobic.002G067100, Sobic.004G058050, Sobic.009G042100, Sobic.006G163401, Sobic.002G245700, Sobic.002G430300, Sobic.009G080450, Sobic.005G164700, Sobic.002G019200,
Sobic.003G021500, Sobic.002G216650, Sobic.003G079775, Sobic.007G181400, Sobic.010G092100, Sobic.010G070300, Sobic.010G172666, Sobic.001G308100, Sobic.002G273900, Sobic.005G016300, Sobic.007G012900, Sobic.007G041100, Sobic.003G416700, Sobic.005G026100, Sobic.002G146100, Sobic.002G372400, Sobic.001G294500, Sobic.009G215400, Sobic.001G407700, Sobic.003G435900, Sobic.003G003450, Sobic.010G191301, Sobic.004G029300, Sobic.002G396100, Sobic.001G360600,
Sobic.002G336800, Sobic.004G349400, Sobic.006G117500, Sobic.006G002700, Sobic.006G093200, Sobic.003G154900, Sobic.006G004300, Sobic.001G481700, Sobic.006G163800, Sobic.003G152200, Sobic.002G112300, Sobic.003G154800, Sobic.005G147100, Sobic.008G120450, Sobic.010G073366, Sobic.007G122800, Sobic.007G091600, Sobic.003G124750, Sobic.007G092100, Sobic.002G368100, Sobic.006G049000, Sobic.001G230050, Sobic.002G086200, Sobic.004G059900, Sobic.001G219800,
Sobic.001G084900, Sobic.002G156750, Sobic.007G056600, Sobic.005G184200, Sobic.003G200700, Sobic.002G105200, Sobic.002G192200, Sobic.010G232200, Sobic.001G095200, Sobic.001G457700, Sobic.004G135400, Sobic.010G275300, Sobic.008G151600, Sobic.009G076100, Sobic.009G257300, Sobic.008G123801, Sobic.006G169800, Sobic.002G035900, Sobic.001G016350, Sobic.009G198350, Sobic.008G127700, Sobic.007G217600, Sobic.004G146300, Sobic.001G270301, Sobic.008G133900,
Sobic.001G352400, Sobic.006G009100, Sobic.001G164350, Sobic.002G151400, Sobic.009G258600, Sobic.001G272600, Sobic.002G081850, Sobic.010G046801, Sobic.003G178800, Sobic.002G249700, Sobic.001G386200, Sobic.009G159100, Sobic.003G128800, Sobic.010G185350, Sobic.K028900, Sobic.004G091900, Sobic.004G244900, Sobic.002G202350, Sobic.002G070901, Sobic.002G423300, Sobic.003G175950, Sobic.003G176000, Sobic.009G045300, Sobic.001G153200, Sobic.001G495000,
Sobic.005G191101, Sobic.010G276800, Sobic.002G368600, Sobic.004G190500, Sobic.003G260700, Sobic.002G385900, Sobic.009G191800, Sobic.001G146301, Sobic.003G299000, Sobic.004G342400, Sobic.004G288000, Sobic.010G262000, Sobic.002G375701, Sobic.009G258500, Sobic.004G002400, Sobic.001G113200, Sobic.003G305500, Sobic.001G141333, Sobic.007G004300, Sobic.008G065700, Sobic.002G416400, Sobic.009G185000, Sobic.001G257800, Sobic.008G104500, Sobic.008G009800,
Sobic.002G011500, Sobic.007G040400, Sobic.004G023500, Sobic.002G026200, Sobic.003G379100, Sobic.001G430400, Sobic.001G328900, Sobic.001G276700, Sobic.002G037600, Sobic.007G201500, Sobic.010G275700, Sobic.007G040200, Sobic.004G098200, Sobic.010G019800, Sobic.002G083900, Sobic.008G159800, Sobic.003G260000, Sobic.005G050600, Sobic.006G261000, Sobic.001G461200, Sobic.001G512700, Sobic.006G113600, Sobic.009G250600, Sobic.005G132700, Sobic.005G169000,
Sobic.004G033700, Sobic.009G161451, Sobic.008G091671, Sobic.001G135100, Sobic.009G028300, Sobic.003G320200, Sobic.005G110000, Sobic.009G184450, Sobic.002G139750, Sobic.010G216000, Sobic.002G056400, Sobic.001G290832, Sobic.008G096000, Sobic.004G269200, Sobic.008G117100, Sobic.001G228700, Sobic.008G140000, Sobic.006G221101, Sobic.010G140400, Sobic.003G420400, Sobic.001G173700, Sobic.005G115000, Sobic.008G041600, Sobic.010G146800, Sobic.003G207000,
Sobic.010G146200, Sobic.010G278800, Sobic.003G345200, Sobic.001G241600, Sobic.007G183050, Sobic.003G445500, Sobic.010G001900, Sobic.007G145100, Sobic.004G345200, Sobic.005G231300, Sobic.003G150000, Sobic.010G148700, Sobic.K007200, Sobic.002G353500, Sobic.003G188300, Sobic.008G136500, Sobic.001G478800, Sobic.001G002900, Sobic.002G430500, Sobic.003G081000, Sobic.010G212350, Sobic.003G305100, Sobic.001G534900, Sobic.010G087500, Sobic.003G415800,
Sobic.006G038951, Sobic.007G085700, Sobic.006G194900, Sobic.001G061400, Sobic.005G112300, Sobic.007G071400, Sobic.002G276700, Sobic.001G064600, Sobic.009G254800, Sobic.010G144700, Sobic.003G232400, Sobic.003G147500, Sobic.005G046600, Sobic.009G106900, Sobic.006G195700, Sobic.009G173500, Sobic.002G162800, Sobic.001G227000, Sobic.002G299900, Sobic.003G161700, Sobic.001G365400, Sobic.007G169566, Sobic.002G319600, Sobic.002G248201, Sobic.002G247900,
Sobic.001G081300, Sobic.004G134900, Sobic.004G149800, Sobic.004G255000, Sobic.004G070150, Sobic.003G440900, Sobic.005G216900, Sobic.007G043900, Sobic.007G019600, Sobic.003G099400, Sobic.001G310100, Sobic.005G063700, Sobic.002G417300, Sobic.001G291400, Sobic.005G077966, Sobic.003G164500, Sobic.004G283400, Sobic.001G448700, Sobic.002G358500, Sobic.002G254200, Sobic.001G194800, Sobic.004G009800, Sobic.008G125700, Sobic.010G088600, Sobic.003G280700,
Sobic.001G066600, Sobic.004G138200, Sobic.005G032300, Sobic.002G330500, Sobic.009G071700, Sobic.006G066600, Sobic.005G003900, Sobic.005G003800, Sobic.004G359200, Sobic.003G021401, Sobic.010G175350, Sobic.001G479000, Sobic.006G274000, Sobic.006G243500, Sobic.007G000100, Sobic.004G150200, Sobic.010G118500, Sobic.003G002600, Sobic.009G029900, Sobic.007G033700, Sobic.003G435200, Sobic.008G002500, Sobic.002G323900, Sobic.004G035200, Sobic.003G162500,
Sobic.002G122800, Sobic.004G162800, Sobic.003G386600, Sobic.007G130100, Sobic.008G026200, Sobic.004G007900, Sobic.001G212401, Sobic.005G015900, Sobic.007G188400, Sobic.007G025400, Sobic.007G112450, Sobic.006G247900, Sobic.004G304800, Sobic.008G078966, Sobic.010G068900, Sobic.001G173300, Sobic.007G101200, Sobic.004G116900, Sobic.003G134500, Sobic.001G429300, Sobic.003G199900, Sobic.009G073800, Sobic.001G133600, Sobic.K030100, Sobic.006G031701,
Sobic.004G060500, Sobic.006G005700, Sobic.007G132000, Sobic.004G338500, Sobic.002G377000, Sobic.007G081800, Sobic.001G424300, Sobic.007G076500, Sobic.003G273600, Sobic.004G338400, Sobic.010G030500, Sobic.007G122932, Sobic.002G181066, Sobic.004G211600, Sobic.006G196000, Sobic.004G052800, Sobic.010G121401, Sobic.004G081000, Sobic.002G138800, Sobic.007G023700, Sobic.010G106900, Sobic.001G341001, Sobic.001G190300, Sobic.006G131600, Sobic.002G071000,
Sobic.005G030300, Sobic.010G012800, Sobic.002G034100, Sobic.003G309900, Sobic.002G144933, Sobic.001G144400, Sobic.005G120500, Sobic.001G227200, Sobic.009G245500, Sobic.001G348500, Sobic.001G398800, Sobic.010G011700, Sobic.009G055966, Sobic.008G144800, Sobic.004G149200, Sobic.004G109750, Sobic.005G048950, Sobic.002G010100, Sobic.004G072800, Sobic.007G026700, Sobic.010G153400, Sobic.002G159500, Sobic.005G147200, Sobic.004G141000, Sobic.002G079000,
Sobic.010G022100, Sobic.010G153000, Sobic.005G178550, Sobic.001G239500, Sobic.006G268600, Sobic.002G425600, Sobic.001G033500, Sobic.005G189600, Sobic.001G076400, Sobic.002G126400, Sobic.006G162400, Sobic.001G243732, Sobic.002G242600, Sobic.005G086400, Sobic.010G070750, Sobic.002G343800, Sobic.004G347200, Sobic.003G128600, Sobic.001G303675, Sobic.001G120400, Sobic.002G153900, Sobic.003G161100, Sobic.005G059600, Sobic.001G221500, Sobic.004G035800,
Sobic.004G101400, Sobic.010G041100, Sobic.010G227000, Sobic.001G351300, Sobic.005G139800, Sobic.007G180100, Sobic.002G345100, Sobic.009G001100, Sobic.002G352900, Sobic.006G129466, Sobic.010G225100, Sobic.005G179100, Sobic.005G060832, Sobic.004G237400, Sobic.007G011000, Sobic.008G112550, Sobic.009G155600, Sobic.008G039401, Sobic.004G238600, Sobic.009G121750, Sobic.001G529000, Sobic.010G194300, Sobic.005G196800, Sobic.010G192700, Sobic.001G327800,
Sobic.002G221700, Sobic.010G230700, Sobic.002G039900, Sobic.004G323100, Sobic.001G502500, Sobic.003G445900, Sobic.007G183700, Sobic.001G276000, Sobic.002G166800, Sobic.002G191800, Sobic.002G345000, Sobic.002G101000, Sobic.002G070100, Sobic.005G146966, Sobic.002G051200, Sobic.003G434800, Sobic.005G124850, Sobic.003G442601, Sobic.001G356300, Sobic.005G169600, Sobic.007G173150, Sobic.001G087600, Sobic.006G024000, Sobic.001G331800, Sobic.010G236500,
Sobic.010G208700, Sobic.004G239700, Sobic.006G265800, Sobic.001G363700, Sobic.002G193800, Sobic.001G189700, Sobic.001G404800, Sobic.009G239200, Sobic.006G062400, Sobic.004G127350, Sobic.003G259500, Sobic.001G193800, Sobic.001G016800, Sobic.009G012550, Sobic.009G093800, Sobic.008G053200, Sobic.003G436200, Sobic.004G136701, Sobic.004G302900, Sobic.005G043700, Sobic.001G077200, Sobic.009G054500, Sobic.005G110900, Sobic.003G068600, Sobic.009G086200,
Sobic.001G348100, Sobic.005G192300, Sobic.007G073800, Sobic.003G131500, Sobic.009G248900, Sobic.008G110700, Sobic.002G379800, Sobic.003G008700, Sobic.005G204700, Sobic.002G328200, Sobic.005G132400, Sobic.009G255400, Sobic.004G227400, Sobic.003G128300, Sobic.004G270600, Sobic.002G160200, Sobic.008G058400, Sobic.003G073460, Sobic.001G045800, Sobic.003G236450, Sobic.003G437300, Sobic.010G138700, Sobic.007G039700, Sobic.009G213400, Sobic.001G091400,
Sobic.006G035300, Sobic.007G216700, Sobic.005G226700, Sobic.001G209000, Sobic.002G134900, Sobic.005G075400, Sobic.007G155950, Sobic.007G097201, Sobic.003G237500, Sobic.004G195300, Sobic.004G065300, Sobic.001G401600, Sobic.002G390700, Sobic.003G265900, Sobic.003G297200, Sobic.001G284500, Sobic.004G023100, Sobic.003G239000, Sobic.006G220200, Sobic.004G274700, Sobic.002G408100, Sobic.009G132650, Sobic.005G009200, Sobic.004G258300, Sobic.004G319500,
Sobic.003G175800, Sobic.009G049800, Sobic.002G194201, Sobic.001G189200, Sobic.006G050500, Sobic.002G179200, Sobic.002G332750, Sobic.005G221300, Sobic.002G262900, Sobic.008G162700, Sobic.001G271600, Sobic.002G017100, Sobic.002G360400, Sobic.004G131200, Sobic.002G308900, Sobic.004G202750, Sobic.001G198400, Sobic.001G495148, Sobic.004G130800, Sobic.005G168200, Sobic.004G339800, Sobic.009G130600, Sobic.002G420800, Sobic.008G134900, Sobic.009G070400,
Sobic.003G156700, Sobic.004G088900, Sobic.001G222550, Sobic.003G235700, Sobic.003G004800, Sobic.007G177150, Sobic.009G035300, Sobic.001G213200, Sobic.008G027500, Sobic.003G441200, Sobic.010G113100, Sobic.001G166800, Sobic.010G142700, Sobic.004G152300, Sobic.003G379200, Sobic.001G217400, Sobic.001G312600, Sobic.001G256300, Sobic.010G170150, Sobic.007G068800, Sobic.010G008100, Sobic.004G320900, Sobic.004G087100, Sobic.003G010300, Sobic.007G186300,
Sobic.005G128550, Sobic.003G179700, Sobic.002G167100, Sobic.003G443800, Sobic.010G170700, Sobic.005G091900, Sobic.003G248100, Sobic.001G043800, Sobic.004G020700, Sobic.009G139000, Sobic.003G435000, Sobic.004G089500, Sobic.003G161800, Sobic.006G095500, Sobic.008G173300, Sobic.010G191500, Sobic.009G027200, Sobic.008G062200, Sobic.010G096900, Sobic.003G094600, Sobic.005G152600, Sobic.001G198300, Sobic.003G112200, Sobic.009G107400, Sobic.002G361900,
Sobic.010G010600, Sobic.009G080200, Sobic.001G083200, Sobic.002G039700, Sobic.001G513650, Sobic.006G179200, Sobic.008G088872, Sobic.004G049800, Sobic.002G400200, Sobic.001G488600, Sobic.003G259200, Sobic.008G190800, Sobic.006G148700, Sobic.005G101800, Sobic.001G155800, Sobic.004G027000, Sobic.003G375800, Sobic.005G163800, Sobic.009G030300, Sobic.006G094800, Sobic.004G071000, Sobic.008G135000, Sobic.009G054700, Sobic.003G383100, Sobic.006G070830,
Sobic.002G218900, Sobic.002G008100, Sobic.004G073600, Sobic.007G008500, Sobic.005G002350, Sobic.005G124500, Sobic.008G098700, Sobic.005G028800, Sobic.002G236200, Sobic.007G146700, Sobic.004G298200, Sobic.003G126200, Sobic.004G312300, Sobic.001G472000, Sobic.006G133900, Sobic.005G196950, Sobic.009G250900, Sobic.002G318400, Sobic.001G105900, Sobic.007G060000, Sobic.002G181900, Sobic.001G126300, Sobic.001G408300, Sobic.002G344201, Sobic.001G174200,
Sobic.005G005400, Sobic.003G214200, Sobic.004G100600, Sobic.006G050050, Sobic.001G355000, Sobic.004G272200, Sobic.001G345200, Sobic.005G041700, Sobic.006G056800, Sobic.004G178800, Sobic.004G250700, Sobic.004G203800, Sobic.002G370900, Sobic.002G027700, Sobic.002G177000, Sobic.002G418100, Sobic.004G093300, Sobic.001G526100, Sobic.003G302532, Sobic.001G512300, Sobic.002G006200, Sobic.006G157600, Sobic.010G049400, Sobic.001G387800, Sobic.003G134400,
Sobic.004G059000, Sobic.002G160800, Sobic.002G321400, Sobic.001G191900, Sobic.008G007400, Sobic.003G314900, Sobic.002G032000, Sobic.010G029200, Sobic.005G033400, Sobic.001G386300, Sobic.003G437500, Sobic.002G037900, Sobic.005G172200, Sobic.002G328550, Sobic.004G190700, Sobic.009G078500, Sobic.K001650, Sobic.004G281000, Sobic.008G101000, Sobic.009G168100, Sobic.005G041800, Sobic.006G050300, Sobic.009G103400, Sobic.010G095100, Sobic.003G422500,
Sobic.002G313700, Sobic.006G024500, Sobic.010G170900, Sobic.004G291000, Sobic.006G275900, Sobic.002G015900, Sobic.008G053500, Sobic.007G207500, Sobic.003G154700, Sobic.001G062750, Sobic.002G118801, Sobic.006G212800, Sobic.003G178500, Sobic.009G232900, Sobic.007G212300, Sobic.001G332700, Sobic.001G108100, Sobic.002G427300, Sobic.005G160400, Sobic.008G069200, Sobic.002G249800, Sobic.001G034100, Sobic.008G106100, Sobic.002G193600, Sobic.005G143900,
Sobic.010G205000, Sobic.001G534700, Sobic.004G198800, Sobic.004G306700, Sobic.003G135000, Sobic.003G170900, Sobic.002G383100, Sobic.001G213300, Sobic.006G213500, Sobic.002G154800, Sobic.008G060000, Sobic.005G016500, Sobic.009G050000, Sobic.010G251900, Sobic.010G209400, Sobic.009G026000, Sobic.009G003600, Sobic.004G267950, Sobic.004G004800, Sobic.007G156000, Sobic.010G265300, Sobic.002G345300, Sobic.009G119300, Sobic.008G036900, Sobic.007G209700,
Sobic.009G054200, Sobic.001G180600, Sobic.003G445600, Sobic.001G158500, Sobic.004G188400, Sobic.006G180100, Sobic.002G299500, Sobic.009G122100, Sobic.005G176000, Sobic.002G286150, Sobic.010G142600, Sobic.010G092550, Sobic.006G060400, Sobic.007G075400, Sobic.010G024900, Sobic.001G406300, Sobic.004G212300, Sobic.004G014000, Sobic.009G026200, Sobic.009G080700, Sobic.001G516500, Sobic.002G175050, Sobic.009G033800, Sobic.006G226300, Sobic.009G025200,
Sobic.008G175501, Sobic.005G078800, Sobic.004G206800, Sobic.003G365100, Sobic.010G130100, Sobic.004G285900, Sobic.002G047366, Sobic.001G126800, Sobic.008G055200, Sobic.004G031800, Sobic.005G060400, Sobic.010G228600, Sobic.001G267701, Sobic.010G219800, Sobic.005G205550, Sobic.005G183200, Sobic.003G404500, Sobic.009G100300, Sobic.001G324000, Sobic.003G130500, Sobic.002G203300, Sobic.004G089901, Sobic.009G035700, Sobic.004G204300, Sobic.006G277400,
Sobic.006G255400, Sobic.009G134500, Sobic.003G159700, Sobic.006G226200, Sobic.001G312400, Sobic.004G222600, Sobic.003G183700, Sobic.004G012600, Sobic.002G424900, Sobic.005G166500, Sobic.004G341600, Sobic.001G421800, Sobic.010G198800, Sobic.001G293100, Sobic.006G281600, Sobic.004G155900, Sobic.003G130900, Sobic.003G321800, Sobic.010G264500, Sobic.002G324200, Sobic.004G153501, Sobic.010G196700, Sobic.001G118700, Sobic.007G220033, Sobic.003G327000,
Sobic.001G217000, Sobic.001G442700, Sobic.003G035332, Sobic.001G482800, Sobic.003G255200, Sobic.002G400500, Sobic.009G122800, Sobic.006G109300, Sobic.001G056500, Sobic.010G166300, Sobic.002G246400, Sobic.005G073200, Sobic.006G069200, Sobic.008G083650, Sobic.007G131100, Sobic.008G113300, Sobic.008G023100, Sobic.002G164800, Sobic.006G074400, Sobic.004G075900, Sobic.002G255700, Sobic.001G504900, Sobic.002G412300, Sobic.001G267300, Sobic.002G252200,
Sobic.005G058500, Sobic.007G071200, Sobic.008G107900, Sobic.006G163700, Sobic.001G198500, Sobic.010G243700, Sobic.006G041800, Sobic.002G139700, Sobic.005G011700, Sobic.001G335400, Sobic.001G342400, Sobic.004G237200, Sobic.010G017800, Sobic.006G118700, Sobic.002G132900, Sobic.009G102100, Sobic.002G372500, Sobic.001G244400, Sobic.001G448300, Sobic.005G124350, Sobic.010G085200, Sobic.002G021200, Sobic.010G248200, Sobic.009G068500, Sobic.009G040800,
Sobic.004G167900, Sobic.007G038250, Sobic.008G080200, Sobic.007G005400, Sobic.003G144600, Sobic.005G068400, Sobic.004G024000, Sobic.003G029700, Sobic.004G148750, Sobic.007G069500, Sobic.001G230300, Sobic.003G236300, Sobic.003G174900, Sobic.001G405000, Sobic.001G008500, Sobic.010G024800
